2029117.3 (emmamglass/ProbioticsAndWomensHealth): Methane metabolism
Organism: Vandammella animalimorsus
10 reactions and 13 genes.
The model file names no subsystems; reactions are grouped by the subsystem or pathway that their identifiers have in BiGG, VMH, KEGG or MetaCyc, so a group may be only a fragment of its pathway.
The model names genes by KEGG entries, such as psuw:WQ53_07630. These are probably homologs, not this organism's own genes.

1. Fructose-Bisphosphate Aldolase, Putative (rxn31335_c), EC 4.1.2.13
   Glycerone-phosphate + Glyceraldehyde3-phosphate <=> D-fructose-1,6-bisphosphate  (cytosol)
   Genes: psuw:WQ53_07630

2. Fructose-1,6-Bisphosphatase, Putative / D-Fructose-1,6-Bisphosphate 1-Phosphohydrolase, Putative / Fbpase, Putative (rxn31218_c), EC 3.1.3.11
   D-fructose-1,6-bisphosphate + H2O <=> Phosphate + D-fructose-6-phosphate  (cytosol)
   Genes: amon:H9L24_02415

3. Phosphofructokinase (rxn34257_c), EC 2.7.1.11
   ATP + D-fructose-6-phosphate <=> ADP + H+ + D-fructose-1,6-bisphosphate  (cytosol)
   Genes: lmir:NCTC12852_01478

4. 5,10-methylenetetrahydromethanopterin:glycine hydroxymethyltransferase (rxn15964_c), EC 2.1.2.-, 2.1.2.1
   H4MPT + L-Serine <=> 5,10-Methylenetetrahydromethanopterin + H2O + Glycine  (cytosol)
   Genes: simp:C6571_01165 or aji:C0Z10_10315

5. carbon-monoxide,water:ferredoxin oxidoreductase (rxn33380_c), EC 1.2.7.4
   CO2 + 3 H+ + Reducedferredoxin <=> CO + H2O + Oxidizedferredoxin  (cytosol)
   Genes: mmz:MmarC7_0746

6. RXN-2962 (rxn38970_c), EC 1.-.-.-, 1.1.1.284
   S-(Hydroxymethyl)glutathione + NAD <=> NADH + H+ + S-Formylglutathione  (cytosol)
   Genes: pact:CA264_20025 or dac:Daci_2414

7. S-FORMYLGLUTATHIONE-HYDROLASE-RXN (rxn38706_c), EC 3.1.2.12
   S-Formylglutathione + H2O <=> GSH + Formate + H+  (cytosol)
   Genes: bob:GN304_04850 or oto:ADJ79_06470

8. Formate dehydrogenase (NADP+) (rxn33750_c), EC 1.17.1.10, 1.2.1.43
   NADP + Formate => NADPH + CO2  (cytosol)
   Genes: daf:Desaf_1699 or chy:CHY_0733

9. L-glutamate:coenzyme F420-0 ligase (GDP-forming) (rxn16236_c), EC 6.3.2.31
   10-[(2S,3S,4R)-5-{[(1S)-1-carboxylatoethyl phosphonato]oxy}-2,3,4-trihydroxypentyl]-8-hydroxy- 2,4-dioxo-2H,3H,4H,10H-pyrimido[4,5-b]quinolin-3-ide + L-Glutamate + GTP => Coenzyme F420-1 + Phosphate + GDP + H+  (cytosol)
   Genes: ttr:Tter_1856

10. L-glutamate:coenzyme F420-1 ligase (GDP-forming) (rxn16237_c), EC 6.3.2.34
   Coenzyme F420-1 + L-Glutamate + GTP => Coenzyme F420 + Phosphate + GDP + H+  (cytosol)
   Genes: ttr:Tter_1856